# Photosynthesis > photophosphorylation > photosystem II > repair and reassembly cycle > assembly factor (LQY1)

Organism: Marchantia polymorpha
Source: MapMan bin assignment (MapMan store resource 538)

Genes assigned to this bin (1):
- mapoly0005s0157

Identifier: 1.1.1.4.9
Parent bin: Photosynthesis > photophosphorylation > photosystem II > repair and reassembly cycle
